Organism: Intrasporangium oryzae NRRL B-24470. Proteins placed by automatic annotation (unreviewed entries).

Sub-pathway: phenylpyruvate from prephenate
Step 1 of 1: prephenate dehydratase (EC 4.2.1.51). Genes: pheA (N865_04975, W9GB41)
  prephenate + H(+) = 3-phenylpyruvate + CO2 + H2O [RHEA:21648]

Pathway: L-phenylalanine biosynthesis (amino-acid biosynthesis) in Intrasporangium oryzae NRRL B-24470.
